# RNA processing > organelle machinery > post-transcriptional gene expression regulation > plastidial rRNA processing factor (SOT1)

Organism: Gossypium hirsutum
Source: MapMan bin assignment (PLAZA 5.0)

Genes assigned to this bin (3):
- Gohir.A11G030000
- Gohir.A12G209600
- Gohir.D12G212300

Identifier: 16.11.5.8
Parent bin: RNA processing > organelle machinery > post-transcriptional gene expression regulation
